One subsystem of AGORA2 Clostridioides difficile ERR2221225, a genome-scale metabolic model of Clostridioides difficile ERR2221225, version 2.01: 10 reactions and 9 genes.

1. acyl-carrier protein synthase, EC 2.7.8.7
   apoprotein + CoA → acyl carrier protein + H+ + adenosine 3,5-bismonophosphate(4-)  (cytosol)
   Genes: ERR2221225.contigs.RAST.CDS.949

2. 3-methyl-2-oxobutanoate hydroxymethyltransferase, EC 2.1.2.11
   3-methyl-2-oxobutanoate + H2O + 5,10-Methylenetetrahydrofolate → 2-Dehydropantoate + 5,6,7,8-Tetrahydrofolate  (cytosol)
   Genes: ERR2221225.contigs.RAST.CDS.74

3. 2 dehydropantoate 2 reductase, EC 1.1.1.169
   2-Dehydropantoate + H+ + NADPH ⇌ NADP+ + (R)-Pantoate  (cytosol)
   Genes: ERR2221225.contigs.RAST.CDS.584 or ERR2221225.contigs.RAST.CDS.2084

4. pantothenate synthase, EC 6.3.2.1
   beta-alanine + ATP + (R)-Pantoate → AMP + H+ + (R)-Pantothenate + Diphosphate  (cytosol)
   Genes: ERR2221225.contigs.RAST.CDS.75

5. Pantothenate Kinase, EC 2.7.1.33
   ATP + (R)-Pantothenate → D-4-Phosphopantothenate + ADP + H+  (cytosol)
   Genes: ERR2221225.contigs.RAST.CDS.306

6. Phosphopantothenate-Cysteine Ligase, EC 6.3.2.-, 6.3.2.5
   D-4-Phosphopantothenate + ATP + L-cysteine → N-((R)-4-Phosphopantothenoyl)-L-cysteine + AMP + H+ + Diphosphate  (cytosol)
   Genes: ERR2221225.contigs.RAST.CDS.3217

7. Phosphopantothenoylcysteine Decarboxylase, EC 4.1.1.36
   N-((R)-4-Phosphopantothenoyl)-L-cysteine + H+ → CO2 + Pantetheine 4-phosphate  (cytosol)
   Genes: ERR2221225.contigs.RAST.CDS.3217 and ERR2221225.contigs.RAST.CDS.3217

8. Phosphopantetheine Adenylyltransferase (Ec 2.7.7.3)
   ATP + H+ + Pantetheine 4-phosphate → Dephospho-CoA + Diphosphate  (cytosol)
   Genes: ERR2221225.contigs.RAST.CDS.3186

9. Dephospho Coenzyme A Kinase, EC 2.7.1.24
   ATP + Dephospho-CoA → ADP + CoA + H+  (cytosol)
   Genes: ERR2221225.contigs.RAST.CDS.1215

10. (R)-4-Phosphopantothenate:L-Cysteine Ligase Ec:6.3.2.5
   D-4-Phosphopantothenate + CTP + L-cysteine → N-((R)-4-Phosphopantothenoyl)-L-cysteine + CMP + H+ + Diphosphate  (cytosol)
   Genes: ERR2221225.contigs.RAST.CDS.3217

Subsystem: CoA synthesis